EMBL GEMs Nocardiopsis xinjiangensis YIM 90004, a genome-scale metabolic model of Nocardiopsis xinjiangensis YIM 90004: subsystems with one or two reactions
The model file names no subsystems; reactions are grouped by the subsystem or pathway that their identifiers have in BiGG, VMH, KEGG or MetaCyc, so a group may be only a fragment of its pathway.

1 2 Propanediol Catabolism
- (R)-Propane-1,2-diol -> H2O + Propanal in the cytosol. R Propane 1 2 diol dehydratase, no gene assigned.

Ubiquinone and other terpenoid-quinone biosynthesis
- 2-Oxoglutarate + H+ + Isochorismate -> 2-Succinyl-6-hydroxy-2,4-cyclohexadiene-1-carboxylate + CO2 + Pyruvate in the cytosol. 2 succinyl 6 hydroxy 2 4 cyclohexadiene 1 carboxylate synthase (EC 2.2.1.9, 2.5.1.64, 4.1.1.71), encoded by WP_017611159.1.

Benzoate degradation
- CoA + 3-Oxoadipyl-CoA -> Acetyl-CoA + Succinyl-CoA in the cytosol. 3-oxoadipyl-CoA thiolase (EC 2.3.1.174), encoded by WP_017608901.1.

Tyrosine metabolism
- H2O + NAD+ + 2-Hydroxy-5-carboxymethylmuconate-Semialdehyde -> 2 H+ + NADH + 5-Carboxymethyl-2-hydroxymuconate in the cytosol. 4 carboxy 2 hydroxymuconate 6 semialdehyde dehydrogenase (EC 1.2.1.60), no gene assigned.
- 2-Hydroxyhepta-2-4-dienedioate <-> 2-Oxohept-3-ene-1,7-dioate in the cytosol. 2-hydroxyhepta-2,4-diene-1,7-dioate isomerase, encoded by WP_017611358.1.

Aminosugars metabolism
- N-Acetyl-D-glucosamine 6-phosphate <-> N-Acetyl-D-glucosamine 1-phosphate in the cytosol. Phosphoacetylglucosamine mutase (EC 5.4.2.3), encoded by WP_017610168.1.

Carbohydrate Metabolism
- (S)-2-Acetolactate + H+ -> CO2 + R Acetoin in the cytosol. Acetolactate decarboxylase (EC 4.1.1.5), no gene assigned.

Propanoate metabolism
- ATP + CoA + Propionate (n-C3:0) -> AMP + Propanoyl-CoA + Diphosphate in the cytosol. Acetyl-CoA synthase (propionate) (EC 6.2.1.17), encoded by WP_017607548.1 or WP_017610928.1.
- ATP + Bicarbonate + Propanoyl-CoA -> ADP + H+ + (S)-Methylmalonyl-CoA + Phosphate in the cytosol. Propionyl-CoA carboxylase (EC 6.4.1.3), encoded by (WP_017609069.1 and WP_017609796.1) or (WP_017609796.1 and WP_017609797.1).

Nucleotide Metabolism
- AMP + Inorganic triphosphate <-> ADP + Diphosphate in the cytosol. Adenylate kinase (Inorganic triphosphate) (EC 2.7.4.3), encoded by WP_026127034.1.
- ATP + Ammonium + UTP -> ADP + CTP + 2 H+ + Phosphate in the cytosol. CTP synthase  NH3 (EC 6.3.4.2), encoded by WP_033352688.1.

Nucleotides
- DAMP + DATP <-> 2 DADP in the cytosol. Adenylate kinase (d form), encoded by WP_026127034.1.
- ATP + H+ + Sulfate -> Adenosine 5'-phosphosulfate + Diphosphate in the cytosol. Sulfate adenylyltransferase (EC 2.7.7.4), encoded by WP_017610615.1 and WP_017610616.1.

Purine synthesis
- Adenosine + GTP -> AMP + GDP + H+ in the cytosol. Adenosine kinase, encoded by WP_017609746.1.
- Adenosine + DGTP -> AMP + DGDP + H+ in the cytosol. Adenosine kinase, encoded by WP_017609746.1.

Thiamine metabolism
- 5-amino-1-(5-phospho-D-ribosyl)imidazole + 2 H+ -> 4-Amino-5-hydroxymethyl-2-methylpyrimidine + Glycolaldehyde + Phosphate in the cytosol. 4 amino 5 hydroxymethyl 2 methylpyrimidine synthetase, encoded by WP_017608360.1.
- H2O + Thiamin -> 4-Amino-5-hydroxymethyl-2-methylpyrimidine + 4-Methyl-5-(2-hydroxyethyl)-thiazole + H+ in the cytosol. Thiaminase (EC 3.5.99.2), encoded by WP_017609005.1.

IMP Biosynthesis
- 5-amino-1-(5-phospho-D-ribosyl)imidazole + CO2 <-> 5-amino-1-(5-phospho-D-ribosyl)imidazole-4-carboxylate + H+ in the cytosol. Phosphoribosylaminoimidazole carboxylase (EC 4.1.1.21), encoded by (WP_017608213.1 and WP_017608214.1) or (WP_017608213.1 and WP_017608312.1).

Ubiquinone Biosynthesis
- 2-Demethylmenaquinone 8 + S-Adenosyl-L-methionine + H+ -> S-Adenosyl-L-homocysteine + Menaquinol 8 in the cytosol. S-adenosylmethione:2-demthylmenaquinone methyltransferase (menaquinone 8), encoded by WP_017609856.1.

Phenylalanine, tyrosine and tryptophan biosynthesis
- Chorismate + Ammonium -> Anthranilate + H+ + H2O + Pyruvate in the cytosol. Anthranilate synthase 2 (EC 4.1.3.27), no gene assigned.

Glycine, serine and threonine metabolism
- Betaine aldehyde + H2O + NAD+ -> Glycine betaine + 2 H+ + NADH in the cytosol. Betaine-aldehyde dehydrogenase (EC 1.2.1.8), encoded by WP_017608669.1 or WP_026126831.1.
- Glycine + H+ + Lipoylprotein -> CO2 + S Aminomethyldihydrolipoylprotein in the cytosol. Glycine-cleavage complex (EC 1.4.4.2), encoded by WP_026126706.1.

Alternate Carbon and Nitrogen source, Amines and Polyamines Metabolism
- Betaine aldehyde + H2O + NADP+ -> Glycine betaine + 2 H+ + NADPH in the cytosol. Betaine-aldehyde dehydrogenase (EC 1.2.1.8), encoded by WP_017608669.1.
- H2O + Choline sulfate -> Choline + H+ + Sulfate in the cytosol. CHOLINE-SULFATASE-RXN (EC 3.1.6.6), encoded by WP_017608792.1.

Starch and sucrose metabolism
- H2O + Cellobiose -> 2 D-Glucose in the cytosol. Beta-glucosidase (EC 3.2.1.74), encoded by WP_017608745.1 or WP_083917896.1.
- H2O + Maltose -> 2 D-Glucose in the cytosol. Alpha glucosidase (EC 3.2.1.20), encoded by WP_017610873.1.

Cellulose Metabolism
- H2O + Cellulose (n=4 repeating units) -> 2 Cellobiose in the cytosol. Celluase, no gene assigned.
- 2 H2O + Cellulose (n=6 repeating units) -> 3 Cellobiose in the cytosol. Celluase, no gene assigned.

Other Amino Acid Metabolism
- Choline + NAD+ -> Betaine aldehyde + H+ + NADH in the cytosol. Choline dehydrogenase (EC 1.1.1.1), encoded by WP_017609132.1.
- D-Alanine + H2O + O2 -> Hydrogen peroxide + Ammonium + Pyruvate in the cytosol. D amino acid oxidase (EC 1.4.3.3), encoded by WP_017607731.1.

Pyrimidine metabolism
- CTP + H+ + H2O -> Ammonium + UTP in the cytosol. DCTP deaminase (EC 3.5.4.13), encoded by WP_017607399.1.

Secondary transporters
- 2-Dehydro-3-deoxy-D-gluconate [extracellular space] + H+ [extracellular space] <-> 2-Dehydro-3-deoxy-D-gluconate [cytosol] + H+ [cytosol]. 2-dehydro-3-deoxy-D-gluconate transport via proton symport, reversible, encoded by WP_017608503.1.
- H+ [extracellular space] + D-Sorbitol [extracellular space] -> H+ [cytosol] + D-Sorbitol [cytosol]. D sorbitol transport in via proton symport, no gene assigned.

Folate biosynthesis
- Dihydroneopterin -> Glycolaldehyde + 2 Amino 4 hydroxy 6 hydroxymethyl 7 8 dihydropteridine in the cytosol. Dihydroneopterin aldolase, no gene assigned.

UTP/CTP de novo Synthesis
- (S)-Dihydroorotate + Menaquinone 6 <-> Orotate + Menaquinol 6 in the cytosol. DHORD3 (EC 1.3.3.1), encoded by WP_017608117.1.

Phenylacetyl-CoA pathway
- CoA + 2 H2O + 1,2-Dihydroxy-1,2-dihydrophenylacetyl-CoA -> (3S)-3-Hydroxyadipyl-CoA + Acetyl-CoA + H+ + H2 in the cytosol. 1,2-Dihydroxy-1,2-dihydrophenylacetyl-CoA Hydratase/Isomerase/Ketothiolase complex, encoded by WP_017608901.1 and WP_017609478.1 and WP_017611195.1.

Riboflavin metabolism
- GTP + 3 H2O -> Formate + 2 H+ + Diphosphate + 2 5 Diamino 6 hydroxy 4 5 phosphoribosylamino pyrimidine in the cytosol. GTP cyclohydrolase II, encoded by WP_017608072.1.
- H+ + H2O + 2 5 Diamino 6 hydroxy 4 5 phosphoribosylamino pyrimidine -> 5-Amino-6-(5'-phosphoribosylamino)uracil + Ammonium in the cytosol. Diaminohydroxyphosphoribosylaminopyrimidine deaminase, no gene assigned.

Fatty acid synthesis
- 3 H+ + Malonyl-[acyl-carrier protein] + 2 NADPH + Octadecanoyl-ACP (n-C18:0ACP) -> Acyl carrier protein + CO2 + H2O + 2 NADP+ + Eicosanoyl-ACP (n-C20:0) in the cytosol. Fatty acid biosynthesis (n-C20:0), no gene assigned.

Wood Ljungadhl Pathway
- CO2 + H+ + Ferredoxin (reduced form 4:2) -> Formate + Ferredoxin (oxidized form 4:2) in the cytosol. Formate Dehydrogenase(Ferredoxin dependent), encoded by WP_017608665.1.

Photosynthesis
- H+ + NADP+ + 2 Reduced ferredoxin <-> NADPH + 2 Oxidized ferredoxin in the cytosol. Ferredoxin---NADP+ reductase (EC 1.18.1.2), no gene assigned.

Respiratory chain
- NADP+ + Reduced ferredoxin <-> H+ + NADPH + Oxidized ferredoxin in the cytosol. FRDO (EC 1.18.1.2), encoded by WP_017610228.1 and WP_017610229.1.

One carbon pool by folate
- 5,6,7,8-Tetrahydrofolate + S Aminomethyldihydrolipoylprotein -> 5,10-Methylenetetrahydrofolate + Ammonium + Dihydrolipolprotein in the cytosol. Glycine cleavage complex (EC 2.1.2.10), encoded by WP_017610808.1.

Putative Transporters
- D-Glucarate [extracellular space] + H+ [extracellular space] <-> D-Glucarate [cytosol] + H+ [cytosol]. D-glucarate transport via proton symport, reversible, no gene assigned.

Glucan Metabolism
- 3 H2O + Beta-1,3/1,4-glucan (Barley, n=4, Glc beta1->3,4 Glc) -> 4 D-Glucose in the cytosol. Glucan hydrolysis by beta-1,4- and beta-1,3 glucosidase, encoded by WP_017608745.1 or WP_017609301.1 or WP_083917896.1.
- 5 H2O + Beta-1,3/1,4-glucan (Barley, n=6, Glc beta1->3,4 Glc) -> 6 D-Glucose in the cytosol. Glucan hydrolysis by beta-1,4- and beta-1,3 glucosidase, encoded by WP_017608745.1 or WP_017609301.1 or WP_083917896.1.

Glutathione metabolism
- 2 Reduced glutathione + Hydrogen peroxide -> Oxidized glutathione + 2 H2O in the cytosol. Glutathione peridoxase (EC 1.11.1.9), encoded by WP_017609771.1 or WP_026126594.1.

Terpenoid backbone biosynthesis
- Hydroxymethylglutaryl CoA -> Acetoacetate + Acetyl-CoA in the cytosol. Hydroxymethylglutaryl-CoA lyase (EC 4.1.3.4), encoded by WP_017607961.1.

ICIT transport
- H+ [extracellular space] + Isocitrate [extracellular space] <-> H+ [cytosol] + Isocitrate [cytosol]. Isocitrate transport inout via proton symport, encoded by WP_017608583.1.

Channel-type facilitator
- Potassium [cytosol] + H+ [extracellular space] -> H+ [cytosol] + Potassium [extracellular space]. Potassium transport out via proton antiport, encoded by WP_017607265.1 or WP_017607266.1 or WP_017607269.1 or WP_026126489.1.

Laminarine Metabolism
- H2O + Laminaribiose -> 2 D-Glucose in the cytosol. Laminaribiase, encoded by WP_017608745.1 or WP_083917896.1.
- 14 H2O + Laminarin (n=30 repeat units, beta -1,3 glc) -> 15 Laminaribiose in the extracellular space. Laminarinase (extracellular), encoded by WP_017609301.1.

Inositol phosphate metabolism
- D-Glucose 6-phosphate -> 1D-myo-Inositol 1-phosphate in the cytosol. Myo Inositol 1 phosphate synthase (EC 5.5.1.4), encoded by WP_017608026.1 or WP_017609400.1 or WP_017610684.1.

Sugar Metabolism
- Maltoheptaose -> Maltooligosyltrehalose in the cytosol. MOTS, encoded by WP_026126583.1.
- H2O + Maltooligosyltrehalose -> Maltopentaose + Trehalose in the cytosol. MOTH, encoded by WP_033352654.1.

NAD Metabolism
- ATP + Deamino-NAD+ + L-Glutamine + H2O -> AMP + L-Glutamate + H+ + NAD+ + Diphosphate in the cytosol. Nicotinate-mononucleotide adenylyltransferase (EC 6.3.5.1), encoded by WP_017607475.1.

Nicotinate and nicotinamide metabolism
- H+ + Nicotinate + 5-Phospho-alpha-D-ribose 1-diphosphate -> Nicotinate D-ribonucleotide + Diphosphate in the cytosol. NAPRTase (EC 2.4.2.11), encoded by WP_017610379.1.

Other
- H+ + Ammonia <-> Ammonium in the cytosol. Ammomnium proton dissociation, spontaneous (no gene).

Biomass and maintenance functions
- ATP + H2O -> ADP + H+ + Phosphate in the cytosol. Nucleoside-triphosphatase (ATP) (EC 3.6.4.9), encoded by WP_017608286.1 or WP_017609192.1 or WP_026126702.1.
- ATP + H2O -> ADP + H+ + Phosphate in the cytosol. ATP maintenance requirement (EC 3.6.1.15, 3.6.1.3, 3.6.1.5), spontaneous (no gene).

Aromatic Acid Breakdown
- Phenylacetic acid [extracellular space] <-> Phenylacetic acid [periplasm]. Phenylacetic acid transport via outer membrane porin, encoded by WP_017610829.1.

Gluconeogenesis
- H+ + Pyruvate + Lipoamide -> CO2 + S-Acetyldihydrolipoamide in the cytosol. Pyruvate dehydrogenase (lipoamide) (EC 1.2.4.1), encoded by WP_017611056.1 or (WP_017609144.1 and WP_017609472.1).
- CoA + S-Acetyldihydrolipoamide <-> Acetyl-CoA + Dihydrolipoamide in the cytosol. Pyruvate dehydrogenase (dihydrolipoamide) reversible (EC 2.3.1.12), encoded by WP_017609473.1.

Phenylalanine metabolism
- H2 + O2 + Phenylacetyl-CoA -> 1,2-Dihydroxy-1,2-dihydrophenylacetyl-CoA in the cytosol. Phenylacetyl-CoA oxygenase/reductase, encoded by WP_017611196.1 and WP_017611197.1 and WP_017611198.1 and WP_017611199.1 and WP_017611200.1.

CoA Biosynthesis
- D-4'-Phosphopantothenate + ATP + L-Cysteine -> N-((R)-4-Phosphopantothenoyl)-L-cysteine + AMP + H+ + Diphosphate in the cytosol. 4'-Phosphopantothenate:L-cysteine ligase (EC 6.3.2.5), encoded by WP_017609693.1.

Vitamin B6 metabolism
- O2 + Pyridoxine -> Hydrogen peroxide + Pyridoxal in the cytosol. Pyridoxine oxidase (EC 1.4.3.5), encoded by WP_017607143.1 or WP_017610416.1.

Pyridoxine Metabolism
- 2 Hydrogen peroxide + Pyridoxamine -> 2 H2O + Ammonium + 0.5 O2 + Pyridoxal in the cytosol. Pyridoxal oxidase (EC 1.4.3.5), encoded by WP_017607143.1 or WP_017610416.1.

Alternate Carbon source
- H2O + Raffinose -> D-Fructose + Melibiose in the periplasm. Raffinose hydrolase (EC 3.2.1.26), no gene assigned.

Cofactor Metabolism
- Isochorismate + Succinic semialdehyde -> 2-Succinyl-6-hydroxy-2,4-cyclohexadiene-1-carboxylate + Pyruvate in the cytosol. SHCHCS, encoded by WP_017611159.1.
- Fe2+ + Sirohydrochlorin 2 -> 2 H+ + Siroheme in the cytosol. SHCHF2, encoded by WP_017608852.1.

Oxidoreduction of electron transfer metabolites
- H+ + NADPH + Succinyl-CoA <-> CoA + NADP+ + Succinic semialdehyde in the cytosol. Succinyl-coA reductase (NADPH) (EC 1.2.1.76), encoded by WP_017611097.1.

Aromatic Compound degradation
- 4 H+ + Succinyl-CoA + Benzoate <-> Succinate + Benzoyl-CoA in the cytosol. Succinyl:benzoate CoA transferase, encoded by WP_017610017.1.
- 4-Hydroxybenzoate + Succinyl-CoA <-> Succinate + 4 hydroxybenoyl CoA in the cytosol. Succinyl:4-hydroxybenzoate CoA transferase, encoded by WP_017610017.1.

Lipopolysaccharide biosynthesis
- DTDP-L-rhamnose + NADP+ <-> DTDP-4-dehydro-6-deoxy-L-mannose + H+ + NADPH in the cytosol. DTDP-4-dehydrorhamnose reductase (EC 1.1.1.133), no gene assigned.

Cofactor and Prosthetic Group Metabolism
- Hydrogen peroxide + Reduced thioredoxin -> 2 H2O + Oxidized thioredoxin in the cytosol. Hydrogen peroxide reductase (thioredoxin) (EC 1.11.1.16), encoded by WP_017609771.1 or WP_026126594.1 or (WP_017609106.1 and WP_017610793.1) or (WP_017609410.1 and WP_017610793.1) or (WP_017609863.1 and WP_017610793.1).

Tryptophan metabolism
- 2-Oxoglutarate + L-Tryptophan <-> L-Glutamate + Indolepyruvate in the cytosol. Tryptophan transaminase (EC 2.6.1.27), encoded by WP_017607791.1 or WP_017608600.1.